MapMan bin: External stimuli response > toxic compounds > arsenic
Species: Musa acuminata
Database: MapMan bin assignment (PLAZA 5.0)
Identifier: 26.7.2
Parent bin: External stimuli response > toxic compounds
Child terms with annotated genes: External stimuli response > toxic compounds > arsenic > arsenate reductase (ACR2) (1); External stimuli response > toxic compounds > arsenic > arsenate reductase (HAC) (6); External stimuli response > toxic compounds > arsenic > glutathione-mediated detoxification (6); External stimuli response > toxic compounds > arsenic > vacuolar sequestration (2)

External stimuli response > toxic compounds > arsenic > arsenate reductase (ACR2) (1):
Ma11_g15540

External stimuli response > toxic compounds > arsenic > arsenate reductase (HAC) (6):
Ma05_g21270, Ma08_g14530, Ma08_g34500, Ma11_g01000, Ma11_g01160, Ma11_g20810

External stimuli response > toxic compounds > arsenic > glutathione-mediated detoxification (6):
Ma09_g04170, Ma11_g06510, Ma08_g21800, Ma10_g01250, Ma10_g08980, Ma06_g34840

External stimuli response > toxic compounds > arsenic > vacuolar sequestration (2):
Ma08_g33580, Ma07_g03510
